A KEGG organism pathway
Organism: Candidatus Reidiella endopervernicosa (Prokaryotes > Bacteria > other Gammaproteobacteria > Reidiella)
Projected from a reference pathway through KEGG orthologs, so not all of it need apply to this organism.

## Reactions
* 1D-myo-Inositol 3-phosphate => myo-Inositol. 1D-myo-Inositol 3-phosphate + H2O <=> myo-Inositol + Orthophosphate (R01187, EC 3.1.3.25). Catalysed by myo-inositol-1(or 4)-monophosphatase: HUE57_09250, suhB (HUE57_13875), HUE57_16855.
* Inositol 1-phosphate => myo-Inositol. Inositol 1-phosphate + H2O <=> myo-Inositol + Orthophosphate (R01185, EC 3.1.3.25). Catalysed by myo-inositol-1(or 4)-monophosphatase: HUE57_09250, suhB, HUE57_16855.
* Glycerone phosphate => D-Glyceraldehyde 3-phosphate. D-Glyceraldehyde 3-phosphate <=> Glycerone phosphate (R01015, EC 5.3.1.1). Catalysed by triosephosphate isomerase (TIM): HUE57_09465.
* myo-Inositol 4-phosphate => myo-Inositol. myo-Inositol 4-phosphate + H2O <=> myo-Inositol + Orthophosphate (R01186, EC 3.1.3.25). Catalysed by myo-inositol-1(or 4)-monophosphatase: HUE57_09250, suhB, HUE57_16855.

Name of this pathway: Inositol phosphate metabolism - Candidatus Reidiella endopervernicosa
KEGG pathway rev00562
Class: Metabolism > Carbohydrate metabolism
